EMBL GEMs Pantoea dispersa EGD AAK13: Glycerophospholipid metabolism (part 1 of 2)
Organism: Pantoea dispersa EGD AAK13
220 reactions and 26 genes.
The model file names no subsystems; reactions are grouped by the subsystem or pathway that their identifiers have in BiGG, VMH, KEGG or MetaCyc, so a group may be only a fragment of its pathway.

reaction | equation | compartment | EC | gene rule | PMID
ACPPAT120: Acyl-(acyl carrier protein):phosphate acyltransferase (C12:0) | Dodecanoyl-ACP (n-C12:0ACP) + H+ + Phosphate → Acyl carrier protein + Dodecanoly-phosphate (n-C12:0) | cytosol | - | acpP [WP_010617251_1] and WP_031279271.1 | -
APG3PAT120: Acyl-phosphate:glycerol-3-phosphate acyltransferase (C12:0) | Dodecanoly-phosphate (n-C12:0) + Glycerol 3-phosphate → 1-dodecanoyl-sn-glycerol 3-phosphate + H+ + Phosphate | cytosol | - | plsY [WP_021509626_1] | -
AGPAT120: 1-tetradecanoyl-sn-glycerol 3-phosphate O-acyltransferase (n-C12:0) | 1-dodecanoyl-sn-glycerol 3-phosphate + Dodecanoyl-ACP (n-C12:0ACP) → Acyl carrier protein + 1,2-didodecanoyl-sn-glycerol 3-phosphate | cytosol | 2.3.1.51 | WP_021509595.1 | -
DASYN120: CDP-diacylglycerol synthetase (n-C12:0) | CTP + H+ + 1,2-didodecanoyl-sn-glycerol 3-phosphate → CDP-1,2-didodecanoylglycerol + Diphosphate | cytosol | 2.7.7.41 | WP_021507485.1 | -
CDAPPA120: CDP-Diacylglycerol pyrophostatase (n-C12:0) | CDP-1,2-didodecanoylglycerol + H2O → CMP + 2 H+ + 1,2-didodecanoyl-sn-glycerol 3-phosphate | cytosol | 3.6.1.26 | WP_021507045.1 | -
PAPA120: Phosphatidate phosphatase (n-C12:0) | H2O + 1,2-didodecanoyl-sn-glycerol 3-phosphate → 1,2-Diacyl-sn-glycerol (didodecanoyl, n-C12:0) + Phosphate | cytosol | - | pgpB [WP_021505947_1] | -
DAGK120: Diacylglycerol kinase (n-C12:0) | 1,2-Diacyl-sn-glycerol (didodecanoyl, n-C12:0) + ATP → ADP + H+ + 1,2-didodecanoyl-sn-glycerol 3-phosphate | cytosol | - | K7H94_RS16890 [WP_021507859_1] | -
PGSA120: Phosphatidylglycerol synthase (n-C12:0) | CDP-1,2-didodecanoylglycerol + Glycerol 3-phosphate → CMP + H+ + Phosphatidylglycerophosphate (didodecanoyl, n-C12:0) | cytosol | 2.7.8.5 | pgsA [WP_021508275_1] | -
PGPP120: Phosphatidylglycerol phosphate phosphatase (n-C14:0) | H2O + Phosphatidylglycerophosphate (didodecanoyl, n-C12:0) → Phosphatidylglycerol (didodecanoyl, n-C12:0) + Phosphate | cytosol | 3.1.3.27 | pgpB [WP_021505947_1] or WP_021507165.1 | -
PSSA120: Phosphatidylserine syntase (n-C12:0) | CDP-1,2-didodecanoylglycerol + L-Serine → CMP + H+ + Phosphatidylserine (didodecanoyl, n-C12:0) | cytosol | 2.7.8.8 | WP_021506460.1 | -
PSD120: Phosphatidylserine decarboxylase (n-C12:0) | H+ + Phosphatidylserine (didodecanoyl, n-C12:0) → CO2 + Phosphatidylethanolamine (didodecanoyl, n-C12:0) | cytosol | 4.1.1.65 | asd [WP_021508134_1] | -
APH120: Acylphosphatase (C12:0) | Dodecanoly-phosphate (n-C12:0) + H2O → Dodecanoate (n-C12:0) + 2 H+ + Phosphate | cytosol | - | WP_021508296.1 | -
2AGPEAT120: 2-acyl-glycerophospho-ethanolamine acyltransferase (n-C12:0) | 2-Acyl-sn-glycero-3-phosphoethanolamine (n-C12:0) + ATP + Dodecanoate (n-C12:0) → AMP + Phosphatidylethanolamine (didodecanoyl, n-C12:0) + Diphosphate | cytosol | - | WP_021506695.1 | -
2AGPGAT120: 2-acyl-glycerophospho-glycerol acyltransferase (n-C12:0) | 2-Acyl-sn-glycero-3-phosphoglycerol (n-C12:0) + ATP + Dodecanoate (n-C12:0) → AMP + Phosphatidylglycerol (didodecanoyl, n-C12:0) + Diphosphate | cytosol | - | WP_021506695.1 | -
ACPPAT140: Acyl-(acyl carrier protein):phosphate acyltransferase (C14:0) | H+ + Myristoyl-ACP (n-C14:0ACP) + Phosphate → Acyl carrier protein + Tetradecanoyl-phosphate (n-C14:0) | cytosol | - | acpP [WP_010617251_1] and WP_031279271.1 | -
APG3PAT140: Acyl-phosphate:glycerol-3-phosphate acyltransferase (C14:0) | Glycerol 3-phosphate + Tetradecanoyl-phosphate (n-C14:0) → 1-tetradecanoyl-sn-glycerol 3-phosphate + H+ + Phosphate | cytosol | - | plsY [WP_021509626_1] | -
AGPAT140: 1-tetradecanoyl-sn-glycerol 3-phosphate O-acyltransferase (n-C14:0) | 1-tetradecanoyl-sn-glycerol 3-phosphate + Myristoyl-ACP (n-C14:0ACP) → Acyl carrier protein + 1,2-ditetradecanoyl-sn-glycerol 3-phosphate | cytosol | 2.3.1.51 | WP_021509595.1 | -
DASYN140: CDP-diacylglycerol synthetase (n-C14:0) | CTP + H+ + 1,2-ditetradecanoyl-sn-glycerol 3-phosphate → CDP-1,2-ditetradecanoylglycerol + Diphosphate | cytosol | 2.7.7.41 | WP_021507485.1 | -
CDAPPA140: CDP-Diacylglycerol pyrophostatase (n-C14:0) | CDP-1,2-ditetradecanoylglycerol + H2O → CMP + 2 H+ + 1,2-ditetradecanoyl-sn-glycerol 3-phosphate | cytosol | 3.6.1.26 | WP_021507045.1 | -
PAPA140: Phosphatidate phosphatase (n-C14:0) | H2O + 1,2-ditetradecanoyl-sn-glycerol 3-phosphate → 1,2-Diacyl-sn-glycerol (ditetradecanoyl, n-C14:0) + Phosphate | cytosol | - | pgpB [WP_021505947_1] | -
DAGK140: Diacylglycerol kinase (n-C14:0) | 1,2-Diacyl-sn-glycerol (ditetradecanoyl, n-C14:0) + ATP → ADP + H+ + 1,2-ditetradecanoyl-sn-glycerol 3-phosphate | cytosol | - | K7H94_RS16890 [WP_021507859_1] | -
PGSA140: Phosphatidylglycerol synthase (n-C14:0) | CDP-1,2-ditetradecanoylglycerol + Glycerol 3-phosphate → CMP + H+ + Phosphatidylglycerophosphate (ditetradecanoyl, n-C14:0) | cytosol | - | pgsA [WP_021508275_1] | -
PGPP140: Phosphatidylglycerol phosphate phosphatase (n-C14:0) | H2O + Phosphatidylglycerophosphate (ditetradecanoyl, n-C14:0) → Phosphatidylglycerol (ditetradecanoyl, n-C14:0) + Phosphate | cytosol | - | pgpB [WP_021505947_1] or WP_021507165.1 | -
PSSA140: Phosphatidylserine syntase (n-C14:0) | CDP-1,2-ditetradecanoylglycerol + L-Serine → CMP + H+ + Phosphatidylserine (ditetradecanoyl, n-C14:0) | cytosol | - | WP_021506460.1 | -
PSD140: Phosphatidylserine decarboxylase (n-C14:0) | H+ + Phosphatidylserine (ditetradecanoyl, n-C14:0) → CO2 + Phosphatidylethanolamine (ditetradecanoyl, n-C14:0) | cytosol | - | asd [WP_021508134_1] | -
APH140: Acylphosphatase (C14:0) | H2O + Tetradecanoyl-phosphate (n-C14:0) → 2 H+ + Phosphate + Tetradecanoate (n-C14:0) | cytosol | - | WP_021508296.1 | -
2AGPEAT140: 2-acyl-glycerophospho-ethanolamine acyltransferase (n-C14:0) | 2-Acyl-sn-glycero-3-phosphoethanolamine (n-C14:0) + ATP + Tetradecanoate (n-C14:0) → AMP + Phosphatidylethanolamine (ditetradecanoyl, n-C14:0) + Diphosphate | cytosol | - | WP_021506695.1 | -
2AGPGAT140: 2-acyl-glycerophospho-glycerol acyltransferase (n-C14:0) | 2-Acyl-sn-glycero-3-phosphoglycerol (n-C14:0) + ATP + Tetradecanoate (n-C14:0) → AMP + Phosphatidylglycerol (ditetradecanoyl, n-C14:0) + Diphosphate | cytosol | - | WP_021506695.1 | -
ACPPAT141: Acyl-(acyl carrier protein):phosphate acyltransferase (C14:1) | H+ + Phosphate + Cis-tetradec-7-enoyl-[acyl-carrier protein] (n-C14:1) → Acyl carrier protein + Tetradecanoyl-phosphate (n-C14:1) | cytosol | - | acpP [WP_010617251_1] and WP_031279271.1 | -
APG3PAT141: Acyl-phosphate:glycerol-3-phosphate acyltransferase (C14:1) | Glycerol 3-phosphate + Tetradecanoyl-phosphate (n-C14:1) → 1-tetradec-7-enoyl-sn-glycerol 3-phosphate + H+ + Phosphate | cytosol | - | plsY [WP_021509626_1] | -
AGPAT141: 1-tetradec-7-enoyl-sn-glycerol 3-phosphate O-acyltransferase (n-C14:1) | 1-tetradec-7-enoyl-sn-glycerol 3-phosphate + Cis-tetradec-7-enoyl-[acyl-carrier protein] (n-C14:1) → Acyl carrier protein + 1,2-ditetradec-7-enoyl-sn-glycerol 3-phosphate | cytosol | 2.3.1.51 | WP_021509595.1 | -
DASYN141: CDP-diacylglycerol synthetase (n-C14:1) | CTP + H+ + 1,2-ditetradec-7-enoyl-sn-glycerol 3-phosphate → CDP-1,2-ditetradec-7-enoylglycerol + Diphosphate | cytosol | 2.7.7.41 | WP_021507485.1 | -
CDAPPA141: CDP-Diacylglycerol pyrophostatase (n-C14:1) | CDP-1,2-ditetradec-7-enoylglycerol + H2O → CMP + 2 H+ + 1,2-ditetradec-7-enoyl-sn-glycerol 3-phosphate | cytosol | 3.6.1.26 | WP_021507045.1 | -
PAPA141: Phosphatidate phosphatase (n-C14:1) | H2O + 1,2-ditetradec-7-enoyl-sn-glycerol 3-phosphate → 1,2-Diacyl-sn-glycerol (ditetradec-7-enoyl, n-C14:1) + Phosphate | cytosol | - | pgpB [WP_021505947_1] | -
DAGK141: Diacylglycerol kinase (n-C14:1) | 1,2-Diacyl-sn-glycerol (ditetradec-7-enoyl, n-C14:1) + ATP → ADP + H+ + 1,2-ditetradec-7-enoyl-sn-glycerol 3-phosphate | cytosol | - | K7H94_RS16890 [WP_021507859_1] | -
PGSA141: Phosphatidylglycerol synthase (n-C14:1) | CDP-1,2-ditetradec-7-enoylglycerol + Glycerol 3-phosphate → CMP + H+ + Phosphatidylglycerophosphate (ditetradec-7-enoyl, n-C14:1) | cytosol | - | pgsA [WP_021508275_1] | -
PGPP141: Phosphatidylglycerol phosphate phosphatase (n-C14:1) | H2O + Phosphatidylglycerophosphate (ditetradec-7-enoyl, n-C14:1) → Phosphatidylglycerol (ditetradec-7-enoyl, n-C14:1) + Phosphate | cytosol | - | pgpB [WP_021505947_1] or WP_021507165.1 | -
PSSA141: Phosphatidylserine syntase (n-C14:1) | CDP-1,2-ditetradec-7-enoylglycerol + L-Serine → CMP + H+ + Phosphatidylserine (ditetradec-7-enoyl, n-C14:1) | cytosol | - | WP_021506460.1 | -
PSD141: Phosphatidylserine decarboxylase (n-C14:1) | H+ + Phosphatidylserine (ditetradec-7-enoyl, n-C14:1) → CO2 + Phosphatidylethanolamine (ditetradec-7-enoyl, n-C14:1) | cytosol | - | asd [WP_021508134_1] | -
APH141: Acylphosphatase (C14:1) | H2O + Tetradecanoyl-phosphate (n-C14:1) → 2 H+ + Phosphate + Tetradecenoate (n-C14:1) | cytosol | - | WP_021508296.1 | -
2AGPEAT141: 2-acyl-glycerophospho-ethanolamine acyltransferase (n-C14:1) | 2-Acyl-sn-glycero-3-phosphoethanolamine (n-C14:1) + ATP + Tetradecenoate (n-C14:1) → AMP + Phosphatidylethanolamine (ditetradec-7-enoyl, n-C14:1) + Diphosphate | cytosol | - | WP_021506695.1 | -
2AGPGAT141: 2-acyl-glycerophospho-glycerol acyltransferase (n-C14:1) | 2-Acyl-sn-glycero-3-phosphoglycerol (n-C14:1) + ATP + Tetradecenoate (n-C14:1) → AMP + Phosphatidylglycerol (ditetradec-7-enoyl, n-C14:1) + Diphosphate | cytosol | - | WP_021506695.1 | -
ACPPAT160: Acyl-(acyl carrier protein):phosphate acyltransferase (C16:0) | H+ + Palmitoyl-ACP (n-C16:0ACP) + Phosphate → Acyl carrier protein + Hexadecanoyl-phosphate (n-C16:0) | cytosol | - | acpP [WP_010617251_1] and WP_031279271.1 | -
APG3PAT160: Acyl-phosphate:glycerol-3-phosphate acyltransferase (C16:0) | Glycerol 3-phosphate + Hexadecanoyl-phosphate (n-C16:0) → 1-hexadecanoyl-sn-glycerol 3-phosphate + H+ + Phosphate | cytosol | - | plsY [WP_021509626_1] | -
AGPAT160: 1-hexadecanoyl-sn-glycerol 3-phosphate O-acyltransferase (n-C16:0) | 1-hexadecanoyl-sn-glycerol 3-phosphate + Palmitoyl-ACP (n-C16:0ACP) → Acyl carrier protein + 1,2-dihexadecanoyl-sn-glycerol 3-phosphate | cytosol | 2.3.1.51 | K7H94_RS11580 [WP_021508264_1] or WP_021509595.1 | -
DASYN160: CDP-diacylglycerol synthetase (n-C16:0) | CTP + H+ + 1,2-dihexadecanoyl-sn-glycerol 3-phosphate → CDP-1,2-dihexadecanoylglycerol + Diphosphate | cytosol | 2.7.7.41 | WP_021507485.1 | -
CDAPPA160: CDP-Diacylglycerol pyrophostatase (n-C16:0) | CDP-1,2-dihexadecanoylglycerol + H2O → CMP + 2 H+ + 1,2-dihexadecanoyl-sn-glycerol 3-phosphate | cytosol | 3.6.1.26 | WP_021507045.1 | -
PAPA160: Phosphatidate phosphatase (n-C16:0) | H2O + 1,2-dihexadecanoyl-sn-glycerol 3-phosphate → 1,2-Diacyl-sn-glycerol (dihexadecanoyl, n-C16:0) + Phosphate | cytosol | 3.1.3.4 | pgpB [WP_021505947_1] | -
DAGK160: Diacylglycerol kinase (n-C16:0) | 1,2-Diacyl-sn-glycerol (dihexadecanoyl, n-C16:0) + ATP → ADP + H+ + 1,2-dihexadecanoyl-sn-glycerol 3-phosphate | cytosol | 2.7.1.107 | K7H94_RS16890 [WP_021507859_1] | -
PGSA160: Phosphatidylglycerol synthase (n-C16:0) | CDP-1,2-dihexadecanoylglycerol + Glycerol 3-phosphate → CMP + H+ + Phosphatidylglycerophosphate (dihexadecanoyl, n-C16:0) | cytosol | 2.7.8.5 | pgsA [WP_021508275_1] | -
PGPP160: Phosphatidylglycerol phosphate phosphatase (n-C16:0) | H2O + Phosphatidylglycerophosphate (dihexadecanoyl, n-C16:0) → Phosphatidylglycerol (dihexadecanoyl, n-C16:0) + Phosphate | cytosol | 3.1.3.27 | pgpB [WP_021505947_1] or WP_021507165.1 | -
PSSA160: Phosphatidylserine syntase (n-C16:0) | CDP-1,2-dihexadecanoylglycerol + L-Serine → CMP + H+ + Phosphatidylserine (dihexadecanoyl, n-C16:0) | cytosol | 2.7.8.8 | WP_021506460.1 | -
PSD160: Phosphatidylserine decarboxylase (n-C16:0) | H+ + Phosphatidylserine (dihexadecanoyl, n-C16:0) → CO2 + Phosphatidylethanolamine (dihexadecanoyl, n-C16:0) | cytosol | 4.1.1.65 | asd [WP_021508134_1] | -
APH160: Acylphosphatase (C16:0) | H2O + Hexadecanoyl-phosphate (n-C16:0) → 2 H+ + Hexadecanoate (n-C16:0) + Phosphate | cytosol | - | WP_021508296.1 | -
2AGPEAT160: 2-acyl-glycerophospho-ethanolamine acyltransferase (n-C16:0) | 2-Acyl-sn-glycero-3-phosphoethanolamine (n-C16:0) + ATP + Hexadecanoate (n-C16:0) → AMP + Phosphatidylethanolamine (dihexadecanoyl, n-C16:0) + Diphosphate | cytosol | 2.3.1.40 | WP_021506695.1 | -
2AGPGAT160: 2-acyl-glycerophospho-glycerol acyltransferase (n-C16:0) | 2-Acyl-sn-glycero-3-phosphoglycerol (n-C16:0) + ATP + Hexadecanoate (n-C16:0) → AMP + Phosphatidylglycerol (dihexadecanoyl, n-C16:0) + Diphosphate | cytosol | - | WP_021506695.1 | -
ACPPAT161: Acyl-(acyl carrier protein):phosphate acyltransferase (C16:1) | H+ + Cis-hexadec-9-enoyl-[acyl-carrier protein] (n-C16:1) + Phosphate → Acyl carrier protein + Hexadecanoyl-phosphate (n-C16:1) | cytosol | - | acpP [WP_010617251_1] and WP_031279271.1 | -
APG3PAT161: Acyl-phosphate:glycerol-3-phosphate acyltransferase (C16:1) | Glycerol 3-phosphate + Hexadecanoyl-phosphate (n-C16:1) → 1-hexadec-9-enoyl-sn-glycerol 3-phosphate + H+ + Phosphate | cytosol | - | plsY [WP_021509626_1] | -
AGPAT161: 1-hexadec-7-enoyl-sn-glycerol 3-phosphate O-acyltransferase (n-C16:1) | 1-hexadec-9-enoyl-sn-glycerol 3-phosphate + Cis-hexadec-9-enoyl-[acyl-carrier protein] (n-C16:1) → Acyl carrier protein + 1,2-dihexadec-9-enoyl-sn-glycerol 3-phosphate | cytosol | 2.3.1.51 | WP_021509595.1 | -
DASYN161: CDP-diacylglycerol synthetase (n-C16:1) | CTP + H+ + 1,2-dihexadec-9-enoyl-sn-glycerol 3-phosphate → CDP-1,2-dihexadec-9-enoylglycerol + Diphosphate | cytosol | 2.7.7.41 | WP_021507485.1 | -
CDAPPA161: CDP-Diacylglycerol pyrophostatase (n-C16:1) | CDP-1,2-dihexadec-9-enoylglycerol + H2O → CMP + 2 H+ + 1,2-dihexadec-9-enoyl-sn-glycerol 3-phosphate | cytosol | 3.6.1.26 | WP_021507045.1 | -
PAPA161: Phosphatidate phosphatase (n-C16:1) | H2O + 1,2-dihexadec-9-enoyl-sn-glycerol 3-phosphate → 1,2-Diacyl-sn-glycerol (dihexadec-9-enoyl, n-C16:1) + Phosphate | cytosol | - | pgpB [WP_021505947_1] | -
DAGK161: Diacylglycerol kinase (n-C16:1) | 1,2-Diacyl-sn-glycerol (dihexadec-9-enoyl, n-C16:1) + ATP → ADP + H+ + 1,2-dihexadec-9-enoyl-sn-glycerol 3-phosphate | cytosol | - | K7H94_RS16890 [WP_021507859_1] | -
PGSA161: Phosphatidylglycerol synthase (n-C16:1) | CDP-1,2-dihexadec-9-enoylglycerol + Glycerol 3-phosphate → CMP + H+ + Phosphatidylglycerophosphate (dihexadec-9-enoyl, n-C16:1) | cytosol | 2.7.8.5 | pgsA [WP_021508275_1] | -
PGPP161: Phosphatidylglycerol phosphate phosphatase (n-C16:1) | H2O + Phosphatidylglycerophosphate (dihexadec-9-enoyl, n-C16:1) → Phosphatidylglycerol (dihexadec-9-enoyl, n-C16:1) + Phosphate | cytosol | 3.1.3.27 | pgpB [WP_021505947_1] or WP_021507165.1 | -
PSSA161: Phosphatidylserine syntase (n-C16:1) | CDP-1,2-dihexadec-9-enoylglycerol + L-Serine → CMP + H+ + Phosphatidylserine (dihexadec-9-enoyl, n-C16:1) | cytosol | 2.7.8.8 | WP_021506460.1 | -
PSD161: Phosphatidylserine decarboxylase (n-C16:1) | H+ + Phosphatidylserine (dihexadec-9-enoyl, n-C16:1) → CO2 + Phosphatidylethanolamine (dihexadec-9enoyl, n-C16:1) | cytosol | 4.1.1.65 | asd [WP_021508134_1] | -
APH161: Acylphosphatase (C16:1) | H2O + Hexadecanoyl-phosphate (n-C16:1) → 2 H+ + Hexadecenoate (n-C16:1) + Phosphate | cytosol | - | WP_021508296.1 | -
2AGPEAT161: 2-acyl-glycerophospho-ethanolamine acyltransferase (n-C16:1) | 2-Acyl-sn-glycero-3-phosphoethanolamine (n-C16:1) + ATP + Hexadecenoate (n-C16:1) → AMP + Phosphatidylethanolamine (dihexadec-9enoyl, n-C16:1) + Diphosphate | cytosol | - | WP_021506695.1 | -
2AGPGAT161: 2-acyl-glycerophospho-glycerol acyltransferase (n-C16:1) | 2-Acyl-sn-glycero-3-phosphoglycerol (n-C16:1) + ATP + Hexadecenoate (n-C16:1) → AMP + Phosphatidylglycerol (dihexadec-9-enoyl, n-C16:1) + Diphosphate | cytosol | - | WP_021506695.1 | -
ACPPAT180: Acyl-(acyl carrier protein):phosphate acyltransferase (C18:0) | H+ + Octadecanoyl-ACP (n-C18:0ACP) + Phosphate → Acyl carrier protein + Octadecanoyl-phosphate (n-C18:0) | cytosol | - | acpP [WP_010617251_1] and WP_031279271.1 | -
APG3PAT180: Acyl-phosphate:glycerol-3-phosphate acyltransferase (C18:0) | Glycerol 3-phosphate + Octadecanoyl-phosphate (n-C18:0) → 1-octadecanoyl-sn-glycerol 3-phosphate + H+ + Phosphate | cytosol | - | plsY [WP_021509626_1] | -
AGPAT180: 1-octadecanoyl-sn-glycerol 3-phosphate O-acyltransferase (n-C18:0) | 1-octadecanoyl-sn-glycerol 3-phosphate + Octadecanoyl-ACP (n-C18:0ACP) → Acyl carrier protein + 1,2-dioctadecanoyl-sn-glycerol 3-phosphate | cytosol | 2.3.1.51 | WP_021509595.1 | -
DASYN180: CDP-diacylglycerol synthetase (n-C18:0) | CTP + H+ + 1,2-dioctadecanoyl-sn-glycerol 3-phosphate → CDP-1,2-dioctadecanoylglycerol + Diphosphate | cytosol | 2.7.7.41 | WP_021507485.1 | -
CDAPPA180: CDP-Diacylglycerol pyrophostatase (n-C18:0) | CDP-1,2-dioctadecanoylglycerol + H2O → CMP + 2 H+ + 1,2-dioctadecanoyl-sn-glycerol 3-phosphate | cytosol | 3.6.1.26 | WP_021507045.1 | -
PAPA180: Phosphatidate phosphatase (n-C18:0) | H2O + 1,2-dioctadecanoyl-sn-glycerol 3-phosphate → 1,2-Diacyl-sn-glycerol (dioctadecanoyl, n-C18:0) + Phosphate | cytosol | - | pgpB [WP_021505947_1] | -
DAGK180: Diacylglycerol kinase (n-C18:0) | 1,2-Diacyl-sn-glycerol (dioctadecanoyl, n-C18:0) + ATP → ADP + H+ + 1,2-dioctadecanoyl-sn-glycerol 3-phosphate | cytosol | - | K7H94_RS16890 [WP_021507859_1] | -
PGSA180: Phosphatidylglycerol synthase (n-C18:0) | CDP-1,2-dioctadecanoylglycerol + Glycerol 3-phosphate → CMP + H+ + Phosphatidylglycerophosphate (dioctadecanoyl, n-C18:0) | cytosol | 2.7.8.5 | pgsA [WP_021508275_1] | -
PGPP180: Phosphatidylglycerol phosphate phosphatase (n-C18:0) | H2O + Phosphatidylglycerophosphate (dioctadecanoyl, n-C18:0) → Phosphatidylglycerol (dioctadecanoyl, n-C18:0) + Phosphate | cytosol | 3.1.3.27 | pgpB [WP_021505947_1] or WP_021507165.1 | -
PSSA180: Phosphatidylserine syntase (n-C18:0) | CDP-1,2-dioctadecanoylglycerol + L-Serine → CMP + H+ + Phosphatidylserine (dioctadecanoyl, n-C18:0) | cytosol | 2.7.8.8 | WP_021506460.1 | -
PSD180: Phosphatidylserine decarboxylase (n-C18:0) | H+ + Phosphatidylserine (dioctadecanoyl, n-C18:0) → CO2 + Phosphatidylethanolamine (dioctadecanoyl, n-C18:0) | cytosol | 4.1.1.65 | asd [WP_021508134_1] | -
APH180: Acylphosphatase (C18:0) | H2O + Octadecanoyl-phosphate (n-C18:0) → 2 H+ + Octadecanoate (n-C18:0) + Phosphate | cytosol | - | WP_021508296.1 | -
2AGPEAT180: 2-acyl-glycerophospho-ethanolamine acyltransferase (n-C18:0) | 2-Acyl-sn-glycero-3-phosphoethanolamine (n-C18:0) + ATP + Octadecanoate (n-C18:0) → AMP + Phosphatidylethanolamine (dioctadecanoyl, n-C18:0) + Diphosphate | cytosol | 2.3.1.40 | WP_021506695.1 | -
2AGPGAT180: 2-acyl-glycerophospho-glycerol acyltransferase (n-C18:0) | 2-Acyl-sn-glycero-3-phosphoglycerol (n-C18:0) + ATP + Octadecanoate (n-C18:0) → AMP + Phosphatidylglycerol (dioctadecanoyl, n-C18:0) + Diphosphate | cytosol | - | WP_021506695.1 | -
ACPPAT181: Acyl-(acyl carrier protein):phosphate acyltransferase (C18:1) | H+ + Cis-octadec-11-enoyl-[acyl-carrier protein] (n-C18:1) + Phosphate → Acyl carrier protein + Octadecanoyl-phosphate (n-C18:1) | cytosol | - | acpP [WP_010617251_1] and WP_031279271.1 | -
APG3PAT181: Acyl-phosphate:glycerol-3-phosphate acyltransferase (C18:1) | Glycerol 3-phosphate + Octadecanoyl-phosphate (n-C18:1) → 1-octadec-11-enoyl-sn-glycerol 3-phosphate + H+ + Phosphate | cytosol | - | plsY [WP_021509626_1] | -
AGPAT181: 1-octadec-7-enoyl-sn-glycerol 3-phosphate O-acyltransferase (n-C18:1) | 1-octadec-11-enoyl-sn-glycerol 3-phosphate + Cis-octadec-11-enoyl-[acyl-carrier protein] (n-C18:1) → Acyl carrier protein + 1,2-dioctadec-11-enoyl-sn-glycerol 3-phosphate | cytosol | 2.3.1.51 | WP_021509595.1 | -
DASYN181: CDP-diacylglycerol synthetase (n-C18:1) | CTP + H+ + 1,2-dioctadec-11-enoyl-sn-glycerol 3-phosphate → CDP-1,2-dioctadec-11-enoylglycerol + Diphosphate | cytosol | 2.7.7.41 | WP_021507485.1 | -
CDAPPA181: CDP-Diacylglycerol pyrophostatase (n-C18:1) | CDP-1,2-dioctadec-11-enoylglycerol + H2O → CMP + 2 H+ + 1,2-dioctadec-11-enoyl-sn-glycerol 3-phosphate | cytosol | 3.6.1.26 | WP_021507045.1 | -
PAPA181: Phosphatidate phosphatase (n-C18:1) | H2O + 1,2-dioctadec-11-enoyl-sn-glycerol 3-phosphate → 1,2-Diacyl-sn-glycerol (dioctadec-11-enoyl, n-C18:1) + Phosphate | cytosol | - | pgpB [WP_021505947_1] | -
DAGK181: Diacylglycerol kinase (n-C18:1) | 1,2-Diacyl-sn-glycerol (dioctadec-11-enoyl, n-C18:1) + ATP → ADP + H+ + 1,2-dioctadec-11-enoyl-sn-glycerol 3-phosphate | cytosol | - | K7H94_RS16890 [WP_021507859_1] | -
PGSA181: Phosphatidylglycerol synthase (n-C18:1) | CDP-1,2-dioctadec-11-enoylglycerol + Glycerol 3-phosphate → CMP + H+ + Phosphatidylglycerophosphate (dioctadec-11-enoyl, n-C18:1) | cytosol | 2.7.8.5 | pgsA [WP_021508275_1] | -
PGPP181: Phosphatidylglycerol phosphate phosphatase (n-C18:1) | H2O + Phosphatidylglycerophosphate (dioctadec-11-enoyl, n-C18:1) → Phosphatidylglycerol (dioctadec-11-enoyl, n-C18:1) + Phosphate | cytosol | 3.1.3.27 | pgpB [WP_021505947_1] or WP_021507165.1 | -
PSSA181: Phosphatidylserine syntase (n-C18:1) | CDP-1,2-dioctadec-11-enoylglycerol + L-Serine → CMP + H+ + Phosphatidylserine (dioctadec-11-enoyl, n-C18:1) | cytosol | 2.7.8.8 | WP_021506460.1 | -
PSD181: Phosphatidylserine decarboxylase (n-C18:1) | H+ + Phosphatidylserine (dioctadec-11-enoyl, n-C18:1) → CO2 + Phosphatidylethanolamine (dioctadec-11-enoyl, n-C18:1) | cytosol | 4.1.1.65 | asd [WP_021508134_1] | -
APH181: Acylphosphatase (C18:1) | H2O + Octadecanoyl-phosphate (n-C18:1) → 2 H+ + Octadecenoate (n-C18:1) + Phosphate | cytosol | - | WP_021508296.1 | -
2AGPEAT181: 2-acyl-glycerophospho-ethanolamine acyltransferase (n-C18:1) | 2-Acyl-sn-glycero-3-phosphoethanolamine (n-C18:1) + ATP + Octadecenoate (n-C18:1) → AMP + Phosphatidylethanolamine (dioctadec-11-enoyl, n-C18:1) + Diphosphate | cytosol | - | WP_021506695.1 | -
2AGPGAT181: 2-acyl-glycerophospho-glycerol acyltransferase (n-C18:1) | 2-Acyl-sn-glycero-3-phosphoglycerol (n-C18:1) + ATP + Octadecenoate (n-C18:1) → AMP + Phosphatidylglycerol (dioctadec-11-enoyl, n-C18:1) + Diphosphate | cytosol | - | WP_021506695.1 | -
ALR4x: Aldose reductase (acetol) | Acetol + H+ + NADH → (R)-Propane-1,2-diol + NAD+ | cytosol | - | WP_021508443.1 | -
G3PD2_1: Glycerol-3-phosphate dehydrogenase (NADP) | Dihydroxyacetone phosphate + H+ + NADPH → Glycerol 3-phosphate + NADP+ | cytosol | 1.1.1.94 | WP_021507053.1 | -
G3PAT120: Glycerol-3-phosphate acyltransferase (C12:0) | Dodecanoyl-ACP (n-C12:0ACP) + Glycerol 3-phosphate → 1-dodecanoyl-sn-glycerol 3-phosphate + Acyl carrier protein | cytosol | 2.3.1.15 | WP_031279763.1 or (acpP [WP_010617251_1] and WP_031279763.1) | -
G3PAT140: Glycerol-3-phosphate acyltransferase (C14:0) | Glycerol 3-phosphate + Myristoyl-ACP (n-C14:0ACP) → 1-tetradecanoyl-sn-glycerol 3-phosphate + Acyl carrier protein | cytosol | 2.3.1.15 | WP_031279763.1 or (acpP [WP_010617251_1] and WP_031279763.1) | -
G3PAT141: Glycerol-3-phosphate acyltransferase (C14:1) | Glycerol 3-phosphate + Cis-tetradec-7-enoyl-[acyl-carrier protein] (n-C14:1) → 1-tetradec-7-enoyl-sn-glycerol 3-phosphate + Acyl carrier protein | cytosol | 2.3.1.15 | WP_031279763.1 or (acpP [WP_010617251_1] and WP_031279763.1) | -
G3PAT160: Glycerol-3-phosphate acyltransferase (C16:0) | Glycerol 3-phosphate + Palmitoyl-ACP (n-C16:0ACP) → 1-hexadecanoyl-sn-glycerol 3-phosphate + Acyl carrier protein | cytosol | 2.3.1.15 | WP_031279763.1 or (acpP [WP_010617251_1] and WP_031279763.1) | -
G3PAT161: Glycerol-3-phosphate acyltransferase (C16:1) | Glycerol 3-phosphate + Cis-hexadec-9-enoyl-[acyl-carrier protein] (n-C16:1) → 1-hexadec-9-enoyl-sn-glycerol 3-phosphate + Acyl carrier protein | cytosol | 2.3.1.15 | WP_031279763.1 or (acpP [WP_010617251_1] and WP_031279763.1) | -
G3PAT180: Glycerol-3-phosphate acyltransferase (C18:0) | Glycerol 3-phosphate + Octadecanoyl-ACP (n-C18:0ACP) → 1-octadecanoyl-sn-glycerol 3-phosphate + Acyl carrier protein | cytosol | 2.3.1.15 | WP_031279763.1 or (acpP [WP_010617251_1] and WP_031279763.1) | -
G3PAT181: Glycerol-3-phosphate acyltransferase (C18:1) | Glycerol 3-phosphate + Cis-octadec-11-enoyl-[acyl-carrier protein] (n-C18:1) → 1-octadec-11-enoyl-sn-glycerol 3-phosphate + Acyl carrier protein | cytosol | 2.3.1.15 | WP_031279763.1 or (acpP [WP_010617251_1] and WP_031279763.1) | -
GPDDA1: Glycerophosphodiester phosphodiesterase (Glycerophosphocholine) | Sn-Glycero-3-phosphocholine + H2O → Choline + Glycerol 3-phosphate + H+ | cytosol | 3.1.4.46 | WP_021508000.1 | -
GPDDA3: Glycerophosphodiester phosphodiesterase (Glycerophosphoserine) | Glycerophosphoserine + H2O → Glycerol 3-phosphate + H+ + L-Serine | cytosol | 3.1.4.46 | WP_021508000.1 | -
GPDDA5: Glycerophosphodiester phosphodiesterase (Glycerophosphoinositol) | Sn-Glycero-3-phospho-1-inositol + H2O → Glycerol 3-phosphate + H+ + Myo-Inositol | cytosol | 3.1.4.44 | WP_021508000.1 | -
LPLIPAL2A120: Lysophospholipase L2 (2-acylglycerophosphotidate, n-C12:0) | 2-dodecanoyl-sn-glycerol 3-phosphate + H2O → Dodecanoate (n-C12:0) + Glycerol 3-phosphate + 2 H+ | cytosol | 3.1.1.5 | WP_021506961.1 | -
LPLIPAL2A140: Lysophospholipase L2 (2-acylglycerophosphotidate, n-C14:0) | 2-tetradecanoyl-sn-glycerol 3-phosphate + H2O → Glycerol 3-phosphate + 2 H+ + Tetradecanoate (n-C14:0) | cytosol | 3.1.1.5 | WP_021506961.1 | -
LPLIPAL2A141: Lysophospholipase L2 (2-acylglycerophosphotidate, n-C14:1) | 2-tetradec-7-enoyl-sn-glycerol 3-phosphate + H2O → Glycerol 3-phosphate + 2 H+ + Tetradecenoate (n-C14:1) | cytosol | 3.1.1.5 | WP_021506961.1 | -
LPLIPAL2A160: Lysophospholipase L2 (2-acylglycerophosphotidate, n-C16:0) | 2-hexadecanoyl-sn-glycerol 3-phosphate + H2O → Glycerol 3-phosphate + 2 H+ + Hexadecanoate (n-C16:0) | cytosol | 3.1.1.5 | WP_021506961.1 | -
LPLIPAL2A161: Lysophospholipase L2 (2-acylglycerophosphotidate, n-C16:1) | 2-hexadec-9-enoyl-sn-glycerol 3-phosphate + H2O → Glycerol 3-phosphate + 2 H+ + Hexadecenoate (n-C16:1) | cytosol | - | WP_021506961.1 | -
LPLIPAL2A180: Lysophospholipase L2 (2-acylglycerophosphotidate, n-C18:0) | 2-octadecanoyl-sn-glycerol 3-phosphate + H2O → Glycerol 3-phosphate + 2 H+ + Octadecanoate (n-C18:0) | cytosol | 3.1.1.5 | WP_021506961.1 | -